One subsystem of Clostridium_fungisolvens_TW1 (FreilichLab/Supplementary_methanogenesis), a genome-scale metabolic model of Clostridium fungisolvens: 3 reactions and 1 gene.
The model file names no subsystems; reactions are grouped by the subsystem or pathway that their identifiers have in BiGG, VMH, KEGG or MetaCyc, so a group may be only a fragment of its pathway.

1. L-Valine:2-oxoglutarate aminotransferase, EC 2.6.1.42, 2.6.1.6
   2-Oxoglutarate + L-Valine <=> 3-Methyl-2-oxobutanoate + L-Glutamate  (cytosol_0)
   Genes: fig_6666666_901739_peg_4276

2. L-Leucine:2-oxoglutarate aminotransferase, EC 2.6.1.42, 2.6.1.6, 2.6.1.67
   2-Oxoglutarate + L-Leucine <=> 4MOP + L-Glutamate  (cytosol_0)
   Genes: fig_6666666_901739_peg_4276

3. L-Isoleucine:2-oxoglutarate aminotransferase, EC 2.6.1.42
   2-Oxoglutarate + L-Isoleucine <=> 3MOP + L-Glutamate  (cytosol_0)
   Genes: fig_6666666_901739_peg_4276

Subsystem: Valine, leucine and isoleucine degradation